Regulon: MELO3C022342 targets
Species: Cucumis melo
Database: PlantRegMap
Method: promoter scan with the factor's binding motif, no further support

Genes with the motif in their promoter (174):
MELO3C000164, MELO3C000961, MELO3C000989, MELO3C001002, MELO3C001969, MELO3C001978, MELO3C001988, MELO3C002154, MELO3C002199, MELO3C002364, MELO3C002452, MELO3C002574, MELO3C002786, MELO3C002900, MELO3C002985, MELO3C002987, MELO3C003013, MELO3C003125, MELO3C003555, MELO3C003580, MELO3C003986, MELO3C004051, MELO3C004182, MELO3C004228, MELO3C004286,
MELO3C004486, MELO3C004892, MELO3C005040, MELO3C005108, MELO3C005425, MELO3C005595, MELO3C006112, MELO3C006133, MELO3C006463, MELO3C006464, MELO3C006495, MELO3C007056, MELO3C007061, MELO3C007295, MELO3C007328, MELO3C007329, MELO3C007484, MELO3C007684, MELO3C007859, MELO3C008175, MELO3C008499, MELO3C008649, MELO3C008790, MELO3C008816, MELO3C009026,
MELO3C009145, MELO3C009155, MELO3C009168, MELO3C009172, MELO3C009180, MELO3C009319, MELO3C009620, MELO3C009745, MELO3C009815, MELO3C009980, MELO3C010070, MELO3C010081, MELO3C010311, MELO3C010446, MELO3C010525, MELO3C010679, MELO3C010680, MELO3C010795, MELO3C010890, MELO3C011063, MELO3C011171, MELO3C011489, MELO3C011651, MELO3C012256, MELO3C012381,
MELO3C012388, MELO3C012546, MELO3C012584, MELO3C012946, MELO3C013301, MELO3C013417, MELO3C013435, MELO3C013644, MELO3C013678, MELO3C013770, MELO3C013969, MELO3C014041, MELO3C014320, MELO3C014367, MELO3C014368, MELO3C014410, MELO3C014443, MELO3C014541, MELO3C014548, MELO3C014618, MELO3C014803, MELO3C014896, MELO3C014953, MELO3C015255, MELO3C015556,
MELO3C015693, MELO3C015720, MELO3C015774, MELO3C015894, MELO3C015970, MELO3C016038, MELO3C016210, MELO3C016229, MELO3C016583, MELO3C016637, MELO3C016938, MELO3C017064, MELO3C017271, MELO3C017743, MELO3C017773, MELO3C018084, MELO3C018172, MELO3C018298, MELO3C018345, MELO3C018464, MELO3C018701, MELO3C018807, MELO3C018854, MELO3C018887, MELO3C018969,
MELO3C019603, MELO3C019669, MELO3C019845, MELO3C019889, MELO3C019939, MELO3C020132, MELO3C020252, MELO3C020332, MELO3C020383, MELO3C020839, MELO3C021376, MELO3C021407, MELO3C021467, MELO3C021715, MELO3C021855, MELO3C021863, MELO3C021958, MELO3C022103, MELO3C022398, MELO3C022608, MELO3C022663, MELO3C022666, MELO3C022737, MELO3C022787, MELO3C023073,
MELO3C023159, MELO3C023392, MELO3C023522, MELO3C023769, MELO3C023870, MELO3C024132, MELO3C024329, MELO3C024842, MELO3C025417, MELO3C025504, MELO3C025505, MELO3C025538, MELO3C025745, MELO3C025815, MELO3C025874, MELO3C025944, MELO3C025953, MELO3C025973, MELO3C026196, MELO3C026534, MELO3C026559, MELO3C026600, MELO3C027020, MELO3C027086
